Entner-Doudoroff pathway in Halopseudomonas pachastrellae

Class: Carbohydrate metabolism. Proteins placed by automatic annotation (unreviewed entries).

Member: phosphogluconate dehydratase (EC 4.2.1.12). Genes: edd (BXT89_09140, A0A1S8DHJ6)
  6-phospho-D-gluconate = 2-dehydro-3-deoxy-6-phospho-D-gluconate + H2O [RHEA:17277]
